# Protein homeostasis > ubiquitin-proteasome system > ubiquitin-fold protein deconjugation > ubiquitin deconjugation > OTU deubiquitinase activities

Organism: Oryza brachyantha
Source: MapMan bin assignment (PLAZA 5.0)

Protein homeostasis > ubiquitin-proteasome system > ubiquitin-fold protein deconjugation > ubiquitin deconjugation > OTU deubiquitinase activities > deubiquitinase (OTU1) (1):
OB08G28680

Protein homeostasis > ubiquitin-proteasome system > ubiquitin-fold protein deconjugation > ubiquitin deconjugation > OTU deubiquitinase activities > deubiquitinase (OTU2) (1):
- LOC102720672 (OVARIAN TUMOR DOMAIN-containing deubiquitinating enzyme 2)

Protein homeostasis > ubiquitin-proteasome system > ubiquitin-fold protein deconjugation > ubiquitin deconjugation > OTU deubiquitinase activities > deubiquitinase (OTU3-4) (3):
LOC102709765, LOC102707990, OB03G21880

Protein homeostasis > ubiquitin-proteasome system > ubiquitin-fold protein deconjugation > ubiquitin deconjugation > OTU deubiquitinase activities > deubiquitinase (OTU5) (1):
LOC102707023

Protein homeostasis > ubiquitin-proteasome system > ubiquitin-fold protein deconjugation > ubiquitin deconjugation > OTU deubiquitinase activities > deubiquitinase (OTU6-12) (7):
- LOC102700681 (OVARIAN TUMOR DOMAIN-containing deubiquitinating enzyme 11-like)
- LOC102703574 (OVARIAN TUMOR DOMAIN-containing deubiquitinating enzyme 6)
- LOC102709836 (OVARIAN TUMOR DOMAIN-containing deubiquitinating enzyme 7)
- LOC102717235 (OVARIAN TUMOR DOMAIN-containing deubiquitinating enzyme 12-like)
- LOC102718641 (OVARIAN TUMOR DOMAIN-containing deubiquitinating enzyme 12)
- LOC102722185 (OVARIAN TUMOR DOMAIN-containing deubiquitinating enzyme 9-like)
- OB06G32010

Identifier: 19.2.3.1.2
Parent bin: Protein homeostasis > ubiquitin-proteasome system > ubiquitin-fold protein deconjugation > ubiquitin deconjugation
Child terms with annotated genes: Protein homeostasis > ubiquitin-proteasome system > ubiquitin-fold protein deconjugation > ubiquitin deconjugation > OTU deubiquitinase activities > deubiquitinase (OTU1) (1); Protein homeostasis > ubiquitin-proteasome system > ubiquitin-fold protein deconjugation > ubiquitin deconjugation > OTU deubiquitinase activities > deubiquitinase (OTU2) (1); Protein homeostasis > ubiquitin-proteasome system > ubiquitin-fold protein deconjugation > ubiquitin deconjugation > OTU deubiquitinase activities > deubiquitinase (OTU3-4) (3); Protein homeostasis > ubiquitin-proteasome system > ubiquitin-fold protein deconjugation > ubiquitin deconjugation > OTU deubiquitinase activities > deubiquitinase (OTU5) (1); Protein homeostasis > ubiquitin-proteasome system > ubiquitin-fold protein deconjugation > ubiquitin deconjugation > OTU deubiquitinase activities > deubiquitinase (OTU6-12) (7)
